Organism: Rhodanobacter spathiphylli B39. Proteins placed by automatic annotation (unreviewed entries).

Sub-pathway: L-valine from pyruvate
Step 1 of 4: acetolactate synthase (EC 2.2.1.6). Genes: UU7_12289 (I4VXX4), UU7_12294 (I4VXX5)
  2 pyruvate + H(+) = (2S)-2-acetolactate + CO2 [RHEA:25249]
Step 2 of 4: ketol-acid reductoisomerase (NADP(+)) (EC 1.1.1.86); ketol-acid reductoisomerase [NAD(P)(+)] (EC 1.1.1.383). Genes: ilvC (UU7_12299, I4VXX6)
  (2R)-2,3-dihydroxy-3-methylbutanoate + NADP(+) = (2S)-2-acetolactate + NADPH + H(+) [RHEA:22068]
  (2R,3R)-2,3-dihydroxy-3-methylpentanoate + NADP(+) = (S)-2-ethyl-2-hydroxy-3-oxobutanoate + NADPH + H(+) [RHEA:13493]
Step 3 of 4: dihydroxy-acid dehydratase (EC 4.2.1.9). Genes: ilvD (UU7_12304, I4VXX7)
  (2R,3R)-2,3-dihydroxy-3-methylpentanoate = (S)-3-methyl-2-oxopentanoate + H2O [RHEA:27694]
  (2R)-2,3-dihydroxy-3-methylbutanoate = 3-methyl-2-oxobutanoate + H2O [RHEA:24809]
Step 4 of 4: branched-chain-amino-acid transaminase (EC 2.6.1.42). Genes: ilvE (UU7_13978, I4VVC5)
  L-isoleucine + 2-oxoglutarate = (S)-3-methyl-2-oxopentanoate + L-glutamate [RHEA:24801]
  L-valine + 2-oxoglutarate = 3-methyl-2-oxobutanoate + L-glutamate [RHEA:24813]
  L-leucine + 2-oxoglutarate = 4-methyl-2-oxopentanoate + L-glutamate [RHEA:18321]
Step 4 of 4: branched-chain-amino-acid transaminase (EC 2.6.1.42). Genes: ilvE (UU7_12324, I4VXY1)
  L-valine + 2-oxoglutarate = 3-methyl-2-oxobutanoate + L-glutamate [RHEA:24813]
  L-isoleucine + 2-oxoglutarate = (S)-3-methyl-2-oxopentanoate + L-glutamate [RHEA:24801]
  L-leucine + 2-oxoglutarate = 4-methyl-2-oxopentanoate + L-glutamate [RHEA:18321]

Pathway: L-valine biosynthesis (amino-acid biosynthesis) in Rhodanobacter spathiphylli B39.
